EIF5A hypusination in Haladaptatus litoreus

Class: Protein modification. Proteins placed by automatic annotation (unreviewed entries).

Member: deoxyhypusine synthase (EC 2.5.1.46). Genes: dys (SAMN05421858_1097, A0A1N6XE26)
  [eIF5A protein]-L-lysine + spermidine = [eIF5A protein]-deoxyhypusine + propane-1,3-diamine [RHEA:33299]
